L-tryptophan biosynthesis in Clavispora lusitaniae ATCC 42720

Class: Amino-acid biosynthesis. Proteins placed by automatic annotation (unreviewed entries).

Sub-pathway: L-tryptophan from chorismate
Step 4 of 5: indole-3-glycerol-phosphate synthase (EC 4.1.1.48); anthranilate synthase (EC 4.1.3.27). Genes: CLUG_00556 (C4XX83)
  1-(2-carboxyphenylamino)-1-deoxy-D-ribulose 5-phosphate + H(+) = (1S,2R)-1-C-(indol-3-yl)glycerol 3-phosphate + CO2 + H2O [RHEA:23476]
  chorismate + L-glutamine = anthranilate + pyruvate + L-glutamate + H(+) [RHEA:21732]
Step 5 of 5: tryptophan synthase (EC 4.2.1.20). Genes: CLUG_01383 (C4XZK1)
  (1S,2R)-1-C-(indol-3-yl)glycerol 3-phosphate + L-serine = D-glyceraldehyde 3-phosphate + L-tryptophan + H2O [RHEA:10532]

Not placed at a step:
Other members. Genes: CLUG_00390 (C4XWR7), CLUG_03448 (C4Y5L4)
